A KEGG organism pathway
Organism: Dryobates pubescens (Downy woodpecker) (Eukaryotes > Animals > Birds > other Telluraves)
Projected from a reference pathway through KEGG orthologs, so not all of it need apply to this organism.

[Reaction sequence 1]
1) beta-D-Glucose 6-phosphate => D-Glucono-1,5-lactone 6-phosphate. beta-D-Glucose 6-phosphate + NADP+ <=> D-Glucono-1,5-lactone 6-phosphate + NADPH + H+ (R02736, EC 1.1.1.363, 1.1.1.49). Catalysed by hexose-6-phosphate dehydrogenase: H6PD (104305863).
2) D-Glucono-1,5-lactone 6-phosphate => 6-Phospho-D-gluconate. D-Glucono-1,5-lactone 6-phosphate + H2O <=> 6-Phospho-D-gluconate (R02035, EC 3.1.1.31). Catalysed by hexose-6-phosphate dehydrogenase: H6PD.
3) 6-Phospho-D-gluconate => D-Ribulose 5-phosphate. 6-Phospho-D-gluconate + NADP+ <=> D-Ribulose 5-phosphate + CO2 + NADPH + H+ (R01528, EC 1.1.1.44). Catalysed by 6-phosphogluconate dehydrogenase: PGD (104305853). Alternatively: 6-Phospho-D-gluconate + NAD+ <=> D-Ribulose 5-phosphate + CO2 + NADH + H+ (R10221, EC 1.1.1.343). Catalysed by 6-phosphogluconate dehydrogenase: PGD.

[Reaction sequence 2 (genes listed for only part of it)]
1) beta-D-Glucose 6-phosphate => D-Glucono-1,5-lactone 6-phosphate. Reaction R02736 (H6PD), as in step 1 of reaction sequence 1.
2) D-Glucono-1,5-lactone 6-phosphate => 6-Phospho-D-gluconate. Reaction R02035 (H6PD), as in step 2 of reaction sequence 1.
3) 6-Phospho-D-gluconate => D-Ribulose 5-phosphate. Reaction R01528 (PGD), as in step 3 of reaction sequence 1. Alternatively: Reaction R10221 (PGD), as in step 3 of reaction sequence 1.
4) D-Ribulose 5-phosphate <=> D-Xylulose 5-phosphate (R01529, EC 5.1.3.1). Catalysed by ribulose-phosphate 3-epimerase: RPE (104298415).
5) From the product of step 3: D-Ribulose 5-phosphate <=> D-Ribose 5-phosphate. Reaction R01056. No gene is listed for this step.
6) D-Ribose 5-phosphate + D-Xylulose 5-phosphate <=> Sedoheptulose 7-phosphate + D-Glyceraldehyde 3-phosphate. Sedoheptulose 7-phosphate + D-Glyceraldehyde 3-phosphate <=> D-Ribose 5-phosphate + D-Xylulose 5-phosphate (R01641, EC 2.2.1.1). Catalysed by transketolase: TKT (104300384).
7) Sedoheptulose 7-phosphate + D-Glyceraldehyde 3-phosphate <=> D-Erythrose 4-phosphate + D-Fructose 6-phosphate (R08575, EC 2.2.1.2). Catalysed by transaldolase: TALDO1 (104299823).
8) D-Erythrose 4-phosphate + D-Xylulose 5-phosphate <=> D-Fructose 6-phosphate + D-Glyceraldehyde 3-phosphate. D-Fructose 6-phosphate + D-Glyceraldehyde 3-phosphate <=> D-Erythrose 4-phosphate + D-Xylulose 5-phosphate (R01067, EC 2.2.1.1). Catalysed by transketolase: TKT.
9) D-Fructose 6-phosphate <=> alpha-D-Glucose 6-phosphate. alpha-D-Glucose 6-phosphate <=> D-Fructose 6-phosphate (R13199, EC 5.3.1.9). Catalysed by glucose-6-phosphate isomerase: GPI (104302260).
10) alpha-D-Glucose 6-phosphate <=> beta-D-Glucose 6-phosphate (R02739, EC 5.3.1.9). Catalysed by glucose-6-phosphate isomerase: GPI.

[Further reactions]
- D-Fructose 6-phosphate => D-Fructose 1,6-bisphosphate. ATP + D-Fructose 6-phosphate <=> ADP + D-Fructose 1,6-bisphosphate (R00756, EC 2.7.1.11). Catalysed by 6-phosphofructokinase 1: PFKP (104297056), PFKL (104302394).
- D-Fructose 1,6-bisphosphate <=> D-Glyceraldehyde 3-phosphate. D-Fructose 1,6-bisphosphate <=> Glycerone phosphate + D-Glyceraldehyde 3-phosphate (R01068, EC 4.1.2.13). Catalysed by fructose-bisphosphate aldolase, class I: ALDOC (104302768), ALDOB (104304804).
- D-Ribose 5-phosphate <=> 5-Phospho-alpha-D-ribose 1-diphosphate. ATP + D-Ribose 5-phosphate <=> AMP + 5-Phospho-alpha-D-ribose 1-diphosphate (R01049, EC 2.7.6.1). Catalysed by ribose-phosphate pyrophosphokinase: PRPS2 (104297071), PRPS1 (104306382).
- D-Fructose 1,6-bisphosphate => D-Fructose 6-phosphate. D-Fructose 1,6-bisphosphate + H2O <=> D-Fructose 6-phosphate + Orthophosphate (R00762, EC 3.1.3.11). Catalysed by fructose-1,6-bisphosphatase I: 104298784, 104298793.
- alpha-D-Glucose 6-phosphate <=> beta-D-Fructose 6-phosphate (R02740, EC 5.3.1.9). Catalysed by glucose-6-phosphate isomerase: GPI.
- D-Gluconic acid => 6-Phospho-D-gluconate. ATP + D-Gluconic acid <=> ADP + 6-Phospho-D-gluconate (R01737, EC 2.7.1.12). Catalysed by gluconokinase: IDNK (104302627).
- D-Glycerate => 2-Phospho-D-glycerate. D-Glycerate + ATP <=> 2-Phospho-D-glycerate + ADP (R08572, EC 2.7.1.165). Catalysed by glycerate 2-kinase: GLYCTK (104305436).
- D-Glucono-1,5-lactone => D-Gluconic acid. D-Glucono-1,5-lactone + H2O <=> D-Gluconic acid (R01519, EC 3.1.1.17). Catalysed by gluconolactonase: 104302123, 104302124.
- D-Ribose <=> D-Ribose 5-phosphate. ATP + D-Ribose <=> ADP + D-Ribose 5-phosphate (R01051, EC 2.7.1.15). Catalysed by ribokinase: RBKS (104303718).
- alpha-D-Ribose 1-phosphate <=> D-Ribose 5-phosphate (R01057, EC 5.4.2.2, 5.4.2.7). Catalysed by phosphoglucomutase: PGM1 (104308768); phosphoglucomutase / phosphopentomutase: PGM2 (104296715).
- Sedoheptulose => Sedoheptulose 7-phosphate. ATP + Sedoheptulose <=> ADP + Sedoheptulose 7-phosphate (R01844, EC 2.7.1.14). Catalysed by sedoheptulokinase: SHPK (104302730).
- 2-Deoxy-D-ribose 1-phosphate <=> 2-Deoxy-D-ribose 5-phosphate (R02749, EC 5.4.2.7). Catalysed by phosphoglucomutase / phosphopentomutase: PGM2.
- 2-Deoxy-D-ribose 5-phosphate <=> D-Glyceraldehyde 3-phosphate. 2-Deoxy-D-ribose 5-phosphate <=> D-Glyceraldehyde 3-phosphate + Acetaldehyde (R01066, EC 4.1.2.4). Catalysed by deoxyribose-phosphate aldolase: DERA (104302302).
- Deoxyribose <=> 2-Deoxy-D-ribose 5-phosphate. 2-Deoxy-D-ribose 5-phosphate + ADP <=> Deoxyribose + ATP (R02750, EC 2.7.1.15). Catalysed by ribokinase: RBKS.

This pathway is Pentose phosphate pathway - Dryobates pubescens (Downy woodpecker).
KEGG pathway dpub00030
Class: Metabolism > Carbohydrate metabolism

[Modules complete in this genome]
- PRPP biosynthesis, ribose-5P => PRPP (M00005)
- Pentose phosphate pathway, oxidative phase, glucose-6P => ribulose-5P (M00006)
